# Arginine and proline metabolism - Vigna angularis (adzuki bean)
KEGG pathway var00330
Organism: Vigna angularis (adzuki bean) (Eukaryotes > Plants > Eudicots > Pea family)
Projected from a reference pathway through KEGG orthologs, so not all of it need apply to this organism.
Class: Metabolism > Amino acid metabolism

## Proline metabolism (module M00972, complete in this genome)
1. L-Ornithine <=> L-Glutamate 5-semialdehyde. L-Ornithine + 2-Oxoglutarate <=> L-Glutamate 5-semialdehyde + L-Glutamate (R00667, EC 2.6.1.13). Catalysed by ornithine--oxo-acid transaminase: 108334293.
2. L-Glutamate 5-semialdehyde <=> (S)-1-Pyrroline-5-carboxylate. L-Glutamate 5-semialdehyde <=> (S)-1-Pyrroline-5-carboxylate + H2O (R03314). Non-enzymatic.
3. (S)-1-Pyrroline-5-carboxylate <=> L-Proline. L-Proline + NAD+ <=> (S)-1-Pyrroline-5-carboxylate + NADH + H+ (R01248, EC 1.5.1.2). Catalysed by pyrroline-5-carboxylate reductase: 108327925. Alternatively: L-Proline + NADP+ <=> (S)-1-Pyrroline-5-carboxylate + NADPH + H+ (R01251, EC 1.5.1.2). Catalysed by pyrroline-5-carboxylate reductase: 108327925.
4. L-Proline => (S)-1-Pyrroline-5-carboxylate. L-Proline + Quinone <=> (S)-1-Pyrroline-5-carboxylate + Hydroquinone (R01253, EC 1.5.5.2). Catalysed by proline dehydrogenase: 108322891, 108329290, 108343866.

## Proline biosynthesis, glutamate => proline (module M00015, complete in this genome)
1. L-Glutamate => L-Glutamyl 5-phosphate. ATP + L-Glutamate <=> ADP + L-Glutamyl 5-phosphate (R00239, EC 2.7.2.11). Catalysed by delta-1-pyrroline-5-carboxylate synthetase: 108327695, 108327781, 108338195, 108347704.
2. L-Glutamyl 5-phosphate => L-Glutamate 5-semialdehyde. L-Glutamate 5-semialdehyde + Orthophosphate + NADP+ <=> L-Glutamyl 5-phosphate + NADPH + H+ (R03313, EC 1.2.1.41). Catalysed by delta-1-pyrroline-5-carboxylate synthetase: 108327695, 108327781, 108338195, 108347704.
3. L-Glutamate 5-semialdehyde <=> (S)-1-Pyrroline-5-carboxylate. L-Glutamate 5-semialdehyde <=> (S)-1-Pyrroline-5-carboxylate + H2O (R03314). Non-enzymatic.
4. (S)-1-Pyrroline-5-carboxylate <=> L-Proline. Reaction R01251 (108327925), as in step 3 of module M00972.

## Polyamine biosynthesis, arginine => ornithine => putrescine (module M00134, complete in this genome)
1. L-Arginine => L-Ornithine. L-Arginine + H2O <=> L-Ornithine + Urea (R00551, EC 3.5.3.1). Catalysed by arginase: 108347703.
2. L-Ornithine => Putrescine. L-Ornithine <=> Putrescine + CO2 (R00670, EC 4.1.1.17). Catalysed by ornithine decarboxylase: 108342734.

## Polyamine biosynthesis, arginine => agmatine => putrescine => spermidine (module M00133, partly present)
1. L-Arginine => Agmatine. L-Arginine <=> Agmatine + CO2 (R00566, EC 4.1.1.19). Catalysed by arginine decarboxylase: 108331689.
2. Agmatine => Putrescine. Reaction R01157. No gene is listed for this step.
3. New starting compound: S-Adenosyl-L-methionine => S-Adenosylmethioninamine. S-Adenosyl-L-methionine + H+ <=> S-Adenosylmethioninamine + CO2 (R00178, EC 4.1.1.50). Catalysed by S-adenosylmethionine decarboxylase: 108327752, 108329774, 108335763, 108336519, 108342474.
4. S-Adenosylmethioninamine + Putrescine => Spermidine. S-Adenosylmethioninamine + Putrescine <=> 5'-Methylthioadenosine + Spermidine (R01920, EC 2.5.1.16). Catalysed by spermidine synthase: 108321465, 108330225, 108332224, 108335037, 108338007.

## Further reactions
  N4-Acetylaminobutanal => 4-Acetamidobutanoate. N4-Acetylaminobutanal + NAD+ + H2O <=> 4-Acetamidobutanoate + NADH + H+ (R05050, EC 1.2.1.3). Catalysed by aldehyde dehydrogenase (NAD+): 108319579, 108321467, 108323921, 108332188, 108334187, 108335268, 108338579, 108342198, 108346120; aldehyde dehydrogenase family 7 member A1: 108331606.
  L-Glutamate 5-semialdehyde => L-Glutamate. L-Glutamate 5-semialdehyde + NADP+ + H2O <=> L-Glutamate + NADPH + H+ (R13148, EC 1.2.1.88). Catalysed by 1-pyrroline-5-carboxylate dehydrogenase: 108323767.
  L-Arginine => N(omega)-Hydroxyarginine. L-Arginine + Oxygen + NADPH + H+ <=> N(omega)-Hydroxyarginine + NADP+ + H2O (R00558, EC 1.14.13.39). Catalysed by nitric oxide-associated protein 1, plant: 108338876.
  N(omega)-Hydroxyarginine => Nitric oxide. NADPH + 2 N(omega)-Hydroxyarginine + 2 Oxygen + H+ <=> NADP+ + 2 Nitric oxide + 2 L-Citrulline + 2 H2O (R00111, EC 1.14.13.39). Catalysed by nitric oxide-associated protein 1, plant: 108338876.
  4-Guanidinobutanamide => 4-Guanidinobutanoate. 4-Guanidinobutanamide + H2O <=> 4-Guanidinobutanoate + Ammonia (R03180, EC 3.5.1.4). Catalysed by amidase: 108338260, 108345828.
  Agmatine => N-Carbamoylputrescine. Agmatine + H2O <=> N-Carbamoylputrescine + Ammonia (R01416, EC 3.5.3.12). Catalysed by agmatine deiminase: 108319654.
  N-Carbamoylputrescine => Putrescine. N-Carbamoylputrescine + H2O <=> Putrescine + CO2 + Ammonia (R01152, EC 3.5.1.53). Catalysed by N-carbamoylputrescine amidase: 108333084.
  4-Aminobutyraldehyde => 4-Aminobutanoate. 4-Aminobutyraldehyde + NADP+ + H2O <=> 4-Aminobutanoate + NADPH + H+ (R01986, EC 1.2.1.3). Catalysed by aldehyde dehydrogenase (NAD+): 108319579, 108321467, 108323921, 108332188, 108334187, 108335268, 108338579, 108342198, 108346120; aldehyde dehydrogenase family 7 member A1: 108331606.
  4-Aminobutyraldehyde => 4-Aminobutanoate. 4-Aminobutyraldehyde + NAD+ + H2O <=> 4-Aminobutanoate + NADH + H+ (R02549, EC 1.2.1.3). Catalysed by aldehyde dehydrogenase (NAD+): 108319579, 108321467, 108323921, 108332188, 108334187, 108335268, 108338579, 108342198, 108346120; aldehyde dehydrogenase family 7 member A1: 108331606.
  Spermidine => 4-Aminobutyraldehyde. Spermidine + Oxygen + H2O <=> 1,3-Diaminopropane + 4-Aminobutyraldehyde + Hydrogen peroxide (R01914, EC 1.5.3.14). Catalysed by polyamine oxidase: 108332541, 108338795.
  Spermine => Spermidine. Spermine + Oxygen + H2O <=> Spermidine + 3-Aminopropanal + Hydrogen peroxide (R09076, EC 1.5.3.16, 1.5.3.17). Catalysed by spermine oxidase: 108322708, 108329945; polyamine oxidase: 108332541, 108338795; polyamine oxidase: 108337267, 108338488, 108343091, 108343161.
  Spermidine => Putrescine. Spermidine + Oxygen + H2O <=> Putrescine + 3-Aminopropanal + Hydrogen peroxide (R09077, EC 1.5.3.17). Catalysed by polyamine oxidase: 108337267, 108338488, 108343091, 108343161.
  L-Glutamate 5-semialdehyde => L-Glutamate. L-Glutamate 5-semialdehyde + NAD+ + H2O <=> L-Glutamate + NADH + H+ (R00245, EC 1.2.1.88). Catalysed by 1-pyrroline-5-carboxylate dehydrogenase: 108323767.
  (S)-1-Pyrroline-5-carboxylate => L-Glutamate. (S)-1-Pyrroline-5-carboxylate + NAD+ + 2 H2O <=> L-Glutamate + NADH + H+ (R00707, EC 1.2.1.88). Catalysed by 1-pyrroline-5-carboxylate dehydrogenase: 108323767.
  L-Proline => Hydroxyproline. L-Proline + 2-Oxoglutarate + Oxygen <=> Hydroxyproline + Succinate + CO2 (R01252, EC 1.14.11.2). Catalysed by prolyl 4-hydroxylase: 108321245, 108325582, 108326399, 108331176, 108335797, 108339569, 108340888, 108340895, 108343675, 108344920, 108346435.
  L-1-Pyrroline-3-hydroxy-5-carboxylate => Hydroxyproline. Hydroxyproline + NAD+ <=> L-1-Pyrroline-3-hydroxy-5-carboxylate + NADH + H+ (R03291, EC 1.5.1.2). Catalysed by pyrroline-5-carboxylate reductase: 108327925.
  L-1-Pyrroline-3-hydroxy-5-carboxylate => Hydroxyproline. Hydroxyproline + NADP+ <=> L-1-Pyrroline-3-hydroxy-5-carboxylate + NADPH + H+ (R03293, EC 1.5.1.2). Catalysed by pyrroline-5-carboxylate reductase: 108327925.
  L-4-Hydroxyglutamate semialdehyde => L-erythro-4-Hydroxyglutamate. L-erythro-4-Hydroxyglutamate + NADH + H+ <=> L-4-Hydroxyglutamate semialdehyde + NAD+ + H2O (R05051, EC 1.2.1.88). Catalysed by 1-pyrroline-5-carboxylate dehydrogenase: 108323767.
  L-erythro-4-Hydroxyglutamate => (4R)-4-Hydroxy-2-oxoglutarate. L-erythro-4-Hydroxyglutamate + 2-Oxoglutarate <=> (4R)-4-Hydroxy-2-oxoglutarate + L-Glutamate (R05052, EC 2.6.1.1). Catalysed by aspartate aminotransferase, chloroplastic: 108338160; aspartate aminotransferase, cytoplasmic: 108321846; aspartate aminotransferase, mitochondrial: 108322788, 108338894.
  L-1-Pyrroline-3-hydroxy-5-carboxylate => L-erythro-4-Hydroxyglutamate. L-1-Pyrroline-3-hydroxy-5-carboxylate + NAD+ + 2 H2O <=> L-erythro-4-Hydroxyglutamate + NADH + H+ (R04444, EC 1.2.1.88). Catalysed by 1-pyrroline-5-carboxylate dehydrogenase: 108323767.
  L-1-Pyrroline-3-hydroxy-5-carboxylate => L-erythro-4-Hydroxyglutamate. L-1-Pyrroline-3-hydroxy-5-carboxylate + NADP+ + 2 H2O <=> L-erythro-4-Hydroxyglutamate + NADPH + H+ (R04445, EC 1.2.1.88). Catalysed by 1-pyrroline-5-carboxylate dehydrogenase: 108323767.
  Peptide => L-Proline. Peptide + H2O <=> L-Proline + Peptide (R00135, EC 3.4.11.5). Catalysed by proline iminopeptidase: 108341082.

## Modules complete in this genome
  Polyamine biosynthesis, arginine => ornithine => putrescine (M00134)
  Proline biosynthesis, glutamate => proline (M00015)
  Proline degradation, proline => glutamate (M00970)
  Proline metabolism (M00972)
